Organism: Amaranthus hypochondriacus
Source: AhypochondriacusCyc enzyme list, placed on PMN pathways by enzyme name (computationally predicted pathway/genome database)

Steps:
1. benzoate + UDP-α-D-glucose => benzoyl-β-D-glucopyranose + UDP (EC 2.4.1)
   enzyme: UDP-glucose: benzoate glucosyltransferase, encoded by AH020026, AH002559

Genes (2): AH020026, AH002559

This is the pathway benzoyl-β-D-glucopyranose biosynthesis

Identifier: PWY-7468
Synonyms: benzoyl-β-D-glucose biosynthesis
Pathway class: Phenylpropanoid Derivative Biosynthesis
Linked pathways: benzoate -> benzoate biosynthesis I (CoA-dependent, β-oxidative)
Evidence in the reference record: experimental
References: PMID 16995908, 22639586, 21876149, 21443624, 20835386, 10536024, 15148404, 20040536, 23532069, 23258535

Summary (from the reference record of this pathway):
Avenacins are triterpene glucosides which act as phytoalexins and allelopathic agents conferring resistance against soil-borne pathogens and influencing the development of close neighbors [PMID 10536024, 16995908]. The occurrence of the phytoalexic avenacins appears to be restricted to the genus Avena which is an expression of a highly specialized defense biochemistry. In general, triterpenes are valued compounds with a wide range of commercial applications and because of that in the focus of metabolic engineering. One of the major goals is to re-introduce lost traits of resistance into cultivated crops [PMID 22639586]. As a general rule genes in plant biochemical pathways, unlike bacterial biochemical pathways, have been regarded as unlinked. However, the avenacin biosynthesis appears to be carried out by an avenacin biosynthetic gene cluster which implies a high degree of coordination regarding avenacin synthesis, transport and sequestration, all of which must be precisely orchestrated in time and space between different cell organelles and compartments [PMID 21876149, 15148404, 21443624, 20040536]. The formation of benzoyl-β-D-glucopyranose (this pathway) as acyl-donor is critical for the biosynthesis of avenacin A-2 (see avenacin A-2 biosynthesis) and the other benzoate acylated avenacin, i.e. avenacin B-2. It has been demonstrated that the C-21 acylation of the avenacin skeleton is pivotal for the biological activity of this antimicrobial agent [PMID 20835386]. The glucosylation of benzoate is catalyzed by two glucosyltransferases, SAD10 (UGT74H5) and UGT74H6 which are capable to glucosylate both anthranilate and benzoate. SAD10 appears to be included in the avenacin biosynthetic gene cluster but UGT74H6, although catalyzing the same reaction, albeit with lower efficiency, may have other or additional biochemical functions in Avena [PMID 23258535]. Co-expression of three SAD gens, i.e. SAD9 (anthranilate N-methyltransferase), SAD10 (N-methylanthranilate glucosyltransferase) and SAD7 (des-acyl avenacin A acyltransferase) demonstrated that those SAD genes are involved in consecutive steps of the acylation of avenacin and that a loss of any of them resulted in enhanced disease susceptibility of the respective mutant [PMID 23532069].
